A KEGG organism pathway
Organism: Dipodomys ordii (Ord's kangaroo rat) (Eukaryotes > Animals > Mammals > Rodents)
Projected from a reference pathway through KEGG orthologs, so not all of it need apply to this organism.

[Interactions and regulation (reference wiring, genes placed by orthology)]
Tnf induces expression of Vcam1, 106002045 [SELE] and Icam1.
Faslg activates Fas by binding.
105994585 [TLR9] activates Myd88.
Thop1 inhibits Kng1.
Ifng induces expression of Icam1 and Ido2/Ido1.
F2rl1 activates Gnaq.
Gnaq indirectly activates Plcb2 group (Plcb2, Plcb1, Plcb4, Plcb3).
Plcb2 group indirectly activates Prkca/Prkcb/Prkcg via Calcium cation.

[Genes]
Ido2 (105991692): indoleamine 2,3-dioxygenase 2 [K00463; EC 1.13.11.52]
Ido1 (106002559): indoleamine 2,3-dioxygenase 1 [K00463; EC 1.13.11.52]
Thop1 (105990473): thimet oligopeptidase [K01392; EC 3.4.24.15]
Prkca (106003156): protein kinase C alpha type [K02677; EC 2.7.11.13]
Tnf (105997009): tumor necrosis factor isoform X1 [K03156]
Kng1 (105999708): kininogen [K03898]
F2rl1 (105992389): coagulation factor II (thrombin) receptor-like 1 [K04234]
Faslg (105985196): tumor necrosis factor ligand superfamily member 6 [K04389]
Fas (105986214): tumor necrosis factor receptor superfamily member 6 [K04390]
Il1b (105988300): interleukin-1 beta [K04519]
Gnaq (105987253): guanine nucleotide-binding protein G(q) subunit alpha [K04634]
Ifng (105988764): interferon gamma [K04687]
Myd88 (105996289): myeloid differentiation primary response protein MyD88 [K04729]
Il6 (105991375): interleukin-6 [K05405]
Il12a (105985549): interleukin-12 subunit alpha [K05406]
Il12b (106001299): interleukin-12 subunit beta [K05425]
Il10 (105986462): interleukin 10 [K05443]
Il18 (105980688): interleukin-18 isoform X1 [K05482]
Plcb2 (105981148): 1-phosphatidylinositol 4,5-bisphosphate phosphodiesterase beta-2 [K05858; EC 3.1.4.11]
Plcb1 (105981715): 1-phosphatidylinositol 4,5-bisphosphate phosphodiesterase beta-1 isoform X1 [K05858; EC 3.1.4.11]
Plcb4 (105981749): 1-phosphatidylinositol 4,5-bisphosphate phosphodiesterase beta-4 [K05858; EC 3.1.4.11]
Plcb3 (105989246): 1-phosphatidylinositol 4,5-bisphosphate phosphodiesterase beta-3 [K05858; EC 3.1.4.11]
Lama4 (105998190): laminin subunit alpha-4 [K06241]
Icam1 (105999070): intercellular adhesion molecule 1 [K06490]
106002045: selectin, endothelial cell [K06494]
Vcam1 (105997115): vascular cell adhesion protein 1 [K06527]
Apoa1 (105980742): apolipoprotein A-I [K08757]
105994585: toll-like receptor 9 isoform X1 [K10161]
Nppa (105997441): natriuretic peptide A [K12334]
105982184: hemoglobin subunit alpha [K13822]
105984055: hemoglobin subunit beta [K13823]
Prkcb (105981822): protein kinase C beta type [K19662; EC 2.7.11.13]
Prkcg (105994311): protein kinase C gamma type isoform X1 [K19663; EC 2.7.11.13]

The pathway described above: African trypanosomiasis - Dipodomys ordii (Ord's kangaroo rat)
KEGG pathway dord05143
Class: Human Diseases > Infectious disease: parasitic
